Organism: Cochlearius cochlearius. Proteins placed by automatic annotation (unreviewed entries).

Sub-pathway: S-adenosyl-L-methionine from L-methionine
Step 1 of 1: methionine adenosyltransferase (EC 2.5.1.6). Genes: Mat1a (COCCOC_R13695, A0A7K8P1C4), Mat2a_0 (COCCOC_R11059, A0A7K8PH90), Mat2a_1 (COCCOC_R02824, A0A7K8Q306)
  L-methionine + ATP + H2O = S-adenosyl-L-methionine + phosphate + diphosphate [RHEA:21080]

Not placed at a step:
Other members. Genes: Mat2b (COCCOC_R05870, A0A7K8NYR2)

Pathway: S-adenosyl-L-methionine biosynthesis (amino-acid biosynthesis) in Cochlearius cochlearius.
